Carbapenem biosynthesis - Thioclava electrotropha
KEGG pathway tec00332
Organism: Thioclava electrotropha (Prokaryotes > Bacteria > Alphaproteobacteria > Thioclava)
Projected from a reference pathway through KEGG orthologs, so not all of it need apply to this organism.
Class: Metabolism > Biosynthesis of other secondary metabolites

Reactions
* L-Glutamate => L-Glutamyl 5-phosphate. ATP + L-Glutamate <=> ADP + L-Glutamyl 5-phosphate (R00239, EC 2.7.2.11). Catalysed by glutamate 5-kinase: AKL02_012460.
* L-Glutamyl 5-phosphate => L-Glutamate 5-semialdehyde. L-Glutamate 5-semialdehyde + Orthophosphate + NADP+ <=> L-Glutamyl 5-phosphate + NADPH + H+ (R03313, EC 1.2.1.41). Catalysed by glutamate-5-semialdehyde dehydrogenase: AKL02_009240.
